A KEGG organism pathway
Organism: Diaphorobacter aerolatus (Prokaryotes > Bacteria > Betaproteobacteria > Diaphorobacter)
The steps and any description are KEGG's general ones. This genome's genes are matched to them by orthology.

Reaction sequence 1 (genes listed for only part of it):
(1) L-Tyrosine <=> 3-(4-Hydroxyphenyl)pyruvate. L-Tyrosine + 2-Oxoglutarate <=> 3-(4-Hydroxyphenyl)pyruvate + L-Glutamate (R00734, EC 2.6.1.1, 2.6.1.57, 2.6.1.9). Catalysed by aspartate aminotransferase: H9K75_06445; histidinol-phosphate aminotransferase: H9K75_07415, H9K75_20570; aromatic-amino-acid transaminase: H9K75_00575.
(2) 3-(4-Hydroxyphenyl)pyruvate => Homogentisate. Reaction R02521. No gene is listed for this step.
(3) Homogentisate => 4-Maleylacetoacetate. Homogentisate + Oxygen <=> 4-Maleylacetoacetate (R02519, EC 1.13.11.5). Catalysed by homogentisate 1,2-dioxygenase: H9K75_08575.
(4) 4-Maleylacetoacetate <=> 4-Fumarylacetoacetate (R03181, EC 5.2.1.2). Catalysed by maleylacetoacetate isomerase: maiA (H9K75_01890), H9K75_22690.
(5) 4-Fumarylacetoacetate => Acetoacetate + Fumarate. Acetoacetate + Fumarate <=> 4-Fumarylacetoacetate + H2O (R01364, EC 3.7.1.2). Catalysed by fumarylacetoacetate (FAA) hydrolase: H9K75_09730.

Further reactions:
  5-Carboxymethyl-2-hydroxymuconate <=> 5-Carboxy-2-oxohept-3-enedioate (R04379, EC 5.3.3.10). Catalysed by 5-carboxymethyl-2-hydroxymuconate isomerase: H9K75_17210.
  Succinate semialdehyde => Succinate. Succinate semialdehyde + NAD+ + H2O <=> Succinate + NADH + H+ (R00713, EC 1.2.1.16). Catalysed by succinate-semialdehyde dehydrogenase / glutarate-semialdehyde dehydrogenase: H9K75_01430, H9K75_01590, H9K75_06780.
  Succinate semialdehyde => Succinate. Succinate semialdehyde + NADP+ + H2O <=> Succinate + NADPH + H+ (R00714, EC 1.2.1.16, 1.2.1.79). Catalysed by succinate-semialdehyde dehydrogenase / glutarate-semialdehyde dehydrogenase: H9K75_01430, H9K75_01590, H9K75_06780.
  3,4-Dihydroxyphenylethyleneglycol <=> 3,4-Dihydroxymandelaldehyde. 3,4-Dihydroxyphenylethyleneglycol + NAD+ <=> 3,4-Dihydroxymandelaldehyde + NADH + H+ (R04880, EC 1.1.1.1). Catalysed by S-(hydroxymethyl)glutathione dehydrogenase / alcohol dehydrogenase: H9K75_05155; alcohol dehydrogenase, propanol-preferring: adhP (H9K75_21195).

This pathway is Tyrosine metabolism - Diaphorobacter aerolatus.
KEGG pathway daer00350
Class: Metabolism > Amino acid metabolism
